Protein biosynthesis > translation initiation > mRNA loading > RNA-cap-binding factor (4EHP)
Gossypium hirsutum, MapMan bin assignment (PLAZA 5.0)

Identifier: 17.4.2.6
Parent bin: Protein biosynthesis > translation initiation > mRNA loading

Genes assigned to this bin (2):
- Gohir.A13G099500
- Gohir.D13G102900
